Organism: Arachidicoccus soli. Proteins placed by automatic annotation (unreviewed entries).

Other members. Genes: efp (D6B99_02020, A0A386HKS3)

Pathway: polypeptide chain elongation (protein biosynthesis) in Arachidicoccus soli.
